L-ascorbate biosynthesis in Streptomyces spectabilis

Class: Cofactor biosynthesis. Proteins placed by automatic annotation (unreviewed entries).

Other members. Genes: FHS40_003992 (A0A5P2XHV8)
